Acarbose and validamycin biosynthesis - Candidatus Thiothrix singaporensis
KEGG pathway this00525
Organism: Candidatus Thiothrix singaporensis (Prokaryotes > Bacteria > other Gammaproteobacteria > Thiothrix)
Derived from the reference map by orthology, which does not show that the pathway is active here.
Class: Metabolism > Biosynthesis of other secondary metabolites

[Reactions]
- D-Glucose 1-phosphate => dTDP-glucose. dTTP + D-Glucose 1-phosphate <=> Diphosphate + dTDP-glucose (R02328, EC 2.7.7.24). Catalysed by glucose-1-phosphate thymidylyltransferase: rfbA (HZT40_06900), rfbA (HZT40_09435).
- dTDP-glucose => dTDP-4-oxo-6-deoxy-D-glucose. dTDP-glucose <=> dTDP-4-oxo-6-deoxy-D-glucose + H2O (R06513, EC 4.2.1.46). Catalysed by dTDP-glucose 4,6-dehydratase: rfbB (HZT40_09445).

[Compounds on the reference map, across all species]
D-Glucose 1-phosphate; dTDP-glucose; dTDP-4-amino-4,6-dideoxy-D-glucose; Acarbose; dTDP-4-oxo-6-deoxy-D-glucose; Validamycin A; 2-epi-5-epi-Valiolone; 2-epi-5-epi-Valiolone 7-phosphate; 5-epi-Valiolone 7-phosphate; 5-epi-Valiolone; 2-Keto-5-epi-valiolone; Valienone; Valienone 7-phosphate; Salbostatin; Cetoniacytone A; Validoxylamine A; alpha-D-Sedoheptulopyranose 7-phosphate; Acarbose 7IV-phosphate; 5-epi-Valiolol 7-phosphate; 1-epi-Valienol 7-phosphate; 1,7-Diphospho-1-epi-valienol; NDP-1-epi-valienol 7-phosphate; dTDP-acarviose-7-phosphate; 1-epi-Valienol 1-phosphate; NDP-1-epi-valienol; Salbostatin 6'-phosphate; Validamine 7-phosphate; Validone 7-phosphate; Validoxylamine A 7'-phosphate; 2-Amino-5-epi-valiolone; 2-Aminovalienone; Cetoniacytone B; Validamycin B; Valienol 1-phosphate; GDP-valienol; Valienol 7-phosphate

[Related pathways]
- Pentose phosphate pathway; Amino sugar and nucleotide sugar metabolism
